NAD(+) biosynthesis in [Clostridium] hylemonae DSM 15053

Class: Cofactor biosynthesis. Proteins placed by automatic annotation (unreviewed entries).

Sub-pathway: iminoaspartate from L-aspartate (oxidase route)
Step 1 of 1: L-aspartate oxidase (EC 1.4.3.16). Genes: CLOHYLEM_07735 (C0C6J8)
  L-aspartate + O2 = iminosuccinate + H2O2 [RHEA:25876]

Sub-pathway: nicotinate D-ribonucleotide from nicotinate
Step 1 of 1: nicotinate phosphoribosyltransferase (EC 6.3.4.21). Genes: pncB (CLOHYLEM_07497, C0C5W0)
  5-phospho-alpha-D-ribose 1-diphosphate + nicotinate + ATP + H2O = nicotinate beta-D-ribonucleotide + ADP + phosphate + diphosphate [RHEA:36163]

Sub-pathway: quinolinate from L-kynurenine
Step 2 of 3: kynureninase (EC 3.7.1.3). Genes: kynU (CLOHYLEM_05299, C0BZQ7)
  3-hydroxy-L-kynurenine + H2O = 3-hydroxyanthranilate + L-alanine + H(+) [RHEA:25143]
  L-kynurenine + H2O = anthranilate + L-alanine + H(+) [RHEA:16813]

Sub-pathway: nicotinate D-ribonucleotide from quinolinate
Step 1 of 1: nicotinate-nucleotide diphosphorylase (carboxylating) (EC 2.4.2.19). Genes: nadC (CLOHYLEM_07734, C0C6J7)
  nicotinate beta-D-ribonucleotide + CO2 + diphosphate = quinolinate + 5-phospho-alpha-D-ribose 1-diphosphate + 2 H(+) [RHEA:12733]

Sub-pathway: deamido-NAD(+) from nicotinate D-ribonucleotide
Step 1 of 1: nicotinate-nucleotide adenylyltransferase (EC 2.7.7.18). Genes: nadD (CLOHYLEM_04074, C0BWA7)
  nicotinate beta-D-ribonucleotide + ATP + H(+) = deamido-NAD(+) + diphosphate [RHEA:22860]

Sub-pathway: NAD(+) from deamido-NAD(+) (L-Gln route)
Step 1 of 1: NAD(+) synthase (glutamine-hydrolyzing) (EC 6.3.5.1). Genes: nadE (CLOHYLEM_04685, C0BXZ8)
  deamido-NAD(+) + L-glutamine + ATP + H2O = L-glutamate + AMP + diphosphate + NAD(+) + H(+) [RHEA:24384]

Not placed at a step:
Other members. Genes: nadA (CLOHYLEM_07736, C0C6J9)
